D-ribose degradation in Paramicrobacterium humi

Class: Carbohydrate metabolism. Proteins placed by automatic annotation (unreviewed entries).

Sub-pathway: D-ribose 5-phosphate from beta-D-ribopyranose
Step 1 of 2: D-ribose pyranase (EC 5.4.99.62). Genes: rbsD (SAMN04489806_1707, A0A1H4M009)
  beta-D-ribopyranose = beta-D-ribofuranose [RHEA:25432]
Step 2 of 2: ribokinase (EC 2.7.1.15). Genes: rbsK (SAMN04489806_1708, A0A1H4M108)
  D-ribose + ATP = D-ribose 5-phosphate + ADP + H(+) [RHEA:13697]
